Pathway: Chlorocyclohexane and chlorobenzene degradation - Polynucleobacter corsicus
KEGG pathway pcos00361
Organism: Polynucleobacter corsicus (Prokaryotes > Bacteria > Betaproteobacteria > Polynucleobacter)
Genes are placed on KEGG's reference pathway by orthology. The organism may not use every step.
Class: Metabolism > Xenobiotics biodegradation and metabolism

[Reactions]
* 2,5-Dichloro-carboxymethylenebut-2-en-4-olide => 2,5-Dichloro-4-oxohex-2-enedioate. 2,5-Dichloro-carboxymethylenebut-2-en-4-olide + H2O <=> 2,5-Dichloro-4-oxohex-2-enedioate (R06835, EC 3.1.1.45). Catalysed by carboxymethylenebutenolidase: C2747_06075, C2747_08665.
* Chloroacetic acid => Glycolate. Chloroacetic acid + H2O <=> Glycolate + Hydrochloric acid (R05287, EC 3.8.1.2, 3.8.1.3). Catalysed by 2-haloacid dehalogenase: C2747_02085, C2747_10250; haloacetate dehalogenase: C2747_08420.
* cis-2-Chloro-4-carboxymethylenebut-2-en-1,4-olide => 2-Chloromaleylacetate. cis-2-Chloro-4-carboxymethylenebut-2-en-1,4-olide + H2O <=> 2-Chloromaleylacetate (R05511, EC 3.1.1.45). Catalysed by carboxymethylenebutenolidase: C2747_06075, C2747_08665.
* trans-4-Carboxymethylenebut-2-en-4-olide => 2-Maleylacetate. trans-4-Carboxymethylenebut-2-en-4-olide + H2O <=> 2-Maleylacetate (R06838, EC 3.1.1.45). Catalysed by carboxymethylenebutenolidase: C2747_06075, C2747_08665.
* cis-4-Carboxymethylenebut-2-en-4-olide => 2-Maleylacetate. cis-4-Carboxymethylenebut-2-en-4-olide + H2O <=> 2-Maleylacetate (R03893, EC 3.1.1.45). Catalysed by carboxymethylenebutenolidase: C2747_06075, C2747_08665.
* Protoanemonin => cis-Acetylacrylate. Protoanemonin + H2O <=> cis-Acetylacrylate (R05510, EC 3.1.1.45). Catalysed by carboxymethylenebutenolidase: C2747_06075, C2747_08665.
* 2,3,5-Trichlorodienelactone => 2,3,5-Trichloromaleylacetate. 2,3,5-Trichlorodienelactone + H2O <=> 2,3,5-Trichloromaleylacetate (R09136, EC 3.1.1.45). Catalysed by carboxymethylenebutenolidase: C2747_06075, C2747_08665.
